Phosphatidylethanolamine biosynthesis in Amycolatopsis pretoriensis

Class: Phospholipid metabolism. Proteins placed by automatic annotation (unreviewed entries).

Sub-pathway: phosphatidylethanolamine from CDP-diacylglycerol
Step 2 of 2: phosphatidylserine decarboxylase (EC 4.1.1.65). Genes: psd (SAMN05421837_11129, A0A1H5RFX1)
  a 1,2-diacyl-sn-glycero-3-phospho-L-serine + H(+) = a 1,2-diacyl-sn-glycero-3-phosphoethanolamine + CO2 [RHEA:20828]
